Organism: Anoxybacillus flavithermus. Proteins placed by automatic annotation (unreviewed entries).

Sub-pathway: phosphatidylglycerol from CDP-diacylglycerol
Step 1 of 2: CDP-diacylglycerol--glycerol-3-phosphate 1-phosphatidyltransferase (EC 2.7.8.5). Genes: TAF16_0452 (A0A178THC3)
  a CDP-1,2-diacyl-sn-glycerol + sn-glycerol 3-phosphate = a 1,2-diacyl-sn-glycero-3-phospho-(1'-sn-glycero-3'-phosphate) + CMP + H(+) [RHEA:12593]

Pathway: phosphatidylglycerol biosynthesis (phospholipid metabolism) in Anoxybacillus flavithermus.
